One subsystem of EMBL GEMs Nissabacter archeti 2134, a genome-scale metabolic model of Nissabacter archeti 2134: 219 reactions and 23 genes (part 2 of 2).
The model file names no subsystems; reactions are grouped by the subsystem or pathway that their identifiers have in BiGG, VMH, KEGG or MetaCyc, so a group may be only a fragment of its pathway.

114. Lysophospholipase L2 (2-acylglycerophosphotidate, n-C16:0), EC 3.1.1.5
   2-hexadecanoyl-sn-glycerol 3-phosphate + H2O -> Glycerol 3-phosphate + 2 H+ + Hexadecanoate (n-C16:0)  (cytosol)
   Genes: WP_072931332.1

115. Lysophospholipase L2 (2-acylglycerophosphotidate, n-C16:1)
   2-hexadec-9-enoyl-sn-glycerol 3-phosphate + H2O -> Glycerol 3-phosphate + 2 H+ + Hexadecenoate (n-C16:1)  (cytosol)
   Genes: WP_072931332.1

116. Lysophospholipase L2 (2-acylglycerophosphotidate, n-C18:0), EC 3.1.1.5
   2-octadecanoyl-sn-glycerol 3-phosphate + H2O -> Glycerol 3-phosphate + 2 H+ + Octadecanoate (n-C18:0)  (cytosol)
   Genes: WP_072931332.1

117. Lysophospholipase L2 (2-acylglycerophosphotidate, n-C18:1)
   2-octadec-11-enoyl-sn-glycerol 3-phosphate + H2O -> Glycerol 3-phosphate + 2 H+ + Octadecenoate (n-C18:1)  (cytosol)
   Genes: WP_072931332.1

118. Lysophospholipase L2 (2-acylglycerophosphoethanolamine, n-C12:0)
   2-Acyl-sn-glycero-3-phosphoethanolamine (n-C12:0) + H2O -> Dodecanoate (n-C12:0) + Sn-Glycero-3-phosphoethanolamine + H+  (cytosol)
   Genes: WP_072931332.1

119. Glycerophosphodiester phosphodiesterase (Glycerophosphoethanolamine), EC 3.1.4.46
   Sn-Glycero-3-phosphoethanolamine + H2O -> Ethanolamine + Glycerol 3-phosphate + H+  (cytosol)
   Genes: WP_072931400.1

120. Lysophospholipase L2 (2-acylglycerophosphoethanolamine, n-C14:0)
   2-Acyl-sn-glycero-3-phosphoethanolamine (n-C14:0) + H2O -> Sn-Glycero-3-phosphoethanolamine + H+ + Tetradecanoate (n-C14:0)  (cytosol)
   Genes: WP_072931332.1

121. Lysophospholipase L2 (2-acylglycerophosphoethanolamine, n-C14:1)
   2-Acyl-sn-glycero-3-phosphoethanolamine (n-C14:1) + H2O -> Sn-Glycero-3-phosphoethanolamine + H+ + Tetradecenoate (n-C14:1)  (cytosol)
   Genes: WP_072931332.1

122. Lysophospholipase L2 (2-acylglycerophosphoethanolamine, n-C16:0), EC 3.1.1.5
   2-Acyl-sn-glycero-3-phosphoethanolamine (n-C16:0) + H2O -> Sn-Glycero-3-phosphoethanolamine + H+ + Hexadecanoate (n-C16:0)  (cytosol)
   Genes: WP_072931332.1

123. Lysophospholipase L2 (2-acylglycerophosphoethanolamine, n-C16:1)
   2-Acyl-sn-glycero-3-phosphoethanolamine (n-C16:1) + H2O -> Sn-Glycero-3-phosphoethanolamine + H+ + Hexadecenoate (n-C16:1)  (cytosol)
   Genes: WP_072931332.1

124. Lysophospholipase L2 (2-acylglycerophosphoethanolamine, n-C18:0), EC 3.1.1.5
   2-Acyl-sn-glycero-3-phosphoethanolamine (n-C18:0) + H2O -> Sn-Glycero-3-phosphoethanolamine + H+ + Octadecanoate (n-C18:0)  (cytosol)
   Genes: WP_072931332.1

125. Lysophospholipase L2 (2-acylglycerophosphoethanolamine, n-C18:1)
   2-Acyl-sn-glycero-3-phosphoethanolamine (n-C18:1) + H2O -> Sn-Glycero-3-phosphoethanolamine + H+ + Octadecenoate (n-C18:1)  (cytosol)
   Genes: WP_072931332.1

126. Lysophospholipase L2 (2-acylglycerophosphoglycerol, n-C12:0)
   2-Acyl-sn-glycero-3-phosphoglycerol (n-C12:0) + H2O -> Dodecanoate (n-C12:0) + Glycerophosphoglycerol + H+  (cytosol)
   Genes: WP_072931332.1

127. Glycerophosphodiester phosphodiesterase (Glycerophosphoglycerol), EC 3.1.4.46
   Glycerophosphoglycerol + H2O -> Glycerol + Glycerol 3-phosphate + H+  (cytosol)
   Genes: WP_072931400.1

128. Lysophospholipase L2 (2-acylglycerophosphoglycerol, n-C14:0)
   2-Acyl-sn-glycero-3-phosphoglycerol (n-C14:0) + H2O -> Glycerophosphoglycerol + H+ + Tetradecanoate (n-C14:0)  (cytosol)
   Genes: WP_072931332.1

129. Lysophospholipase L2 (2-acylglycerophosphoglycerol, n-C14:1)
   2-Acyl-sn-glycero-3-phosphoglycerol (n-C14:1) + H2O -> Glycerophosphoglycerol + H+ + Tetradecenoate (n-C14:1)  (cytosol)
   Genes: WP_072931332.1

130. Lysophospholipase L2 (2-acylglycerophosphoglycerol, n-C16:0)
   2-Acyl-sn-glycero-3-phosphoglycerol (n-C16:0) + H2O -> Glycerophosphoglycerol + H+ + Hexadecanoate (n-C16:0)  (cytosol)
   Genes: WP_072931332.1

131. Lysophospholipase L2 (2-acylglycerophosphoglycerol, n-C16:1)
   2-Acyl-sn-glycero-3-phosphoglycerol (n-C16:1) + H2O -> Glycerophosphoglycerol + H+ + Hexadecenoate (n-C16:1)  (cytosol)
   Genes: WP_072931332.1

132. Lysophospholipase L2 (2-acylglycerophosphoglycerol, n-C18:0)
   2-Acyl-sn-glycero-3-phosphoglycerol (n-C18:0) + H2O -> Glycerophosphoglycerol + H+ + Octadecanoate (n-C18:0)  (cytosol)
   Genes: WP_072931332.1

133. Lysophospholipase L2 (2-acylglycerophosphoglycerol, n-C18:1)
   2-Acyl-sn-glycero-3-phosphoglycerol (n-C18:1) + H2O -> Glycerophosphoglycerol + H+ + Octadecenoate (n-C18:1)  (cytosol)
   Genes: WP_072931332.1

134. Phosphatidylglycerol phosphate phosphatase (periplasm, n-C14:0), EC 3.1.3.27
   H2O + Phosphatidylglycerophosphate (didodecanoyl, n-C12:0) -> Phosphatidylglycerol (didodecanoyl, n-C12:0) + Phosphate  (periplasm)
   Genes: WP_072926911.1 or WP_072931021.1

135. Cardiolipin synthase (periplasmic, n-C12:0)
   2 Phosphatidylglycerol (didodecanoyl, n-C12:0) <-> Cardiolipin (tetradodecanoyl, n-C12:0) + Glycerol  (periplasm)
   Genes: WP_072930770.1

136. Cardiolipin hydrolase (periplasm, n-C12:0)
   Cardiolipin (tetradodecanoyl, n-C12:0) + H2O -> H+ + 1,2-didodecanoyl-sn-glycerol 3-phosphate + Phosphatidylglycerol (didodecanoyl, n-C12:0)  (periplasm)

137. Phospholipase A1 (phosphatidate, n-C12:0) (periplasm), EC 3.1.1.32
   H2O + 1,2-didodecanoyl-sn-glycerol 3-phosphate -> 2-dodecanoyl-sn-glycerol 3-phosphate + Dodecanoate (n-C12:0)  (periplasm)
   Genes: WP_072931322.1

138. Phospholipase A2 (phosphatidate, n-C12:0) (periplasm), EC 3.1.1.4
   H2O + 1,2-didodecanoyl-sn-glycerol 3-phosphate -> 1-dodecanoyl-sn-glycerol 3-phosphate + Dodecanoate (n-C12:0) + H+  (periplasm)
   Genes: WP_072931322.1

139. Lysophospholipase L1 (2-acylglycerophosphotidate, n-C12:0) (periplasm), EC 3.1.1.5
   1-dodecanoyl-sn-glycerol 3-phosphate + H2O -> Dodecanoate (n-C12:0) + Glycerol 3-phosphate + H+  (periplasm)
   Genes: WP_072926895.1

140. Phospholipase A1 (phosphatidylglycerol, n-C12:0) (periplasm)
   H2O + Phosphatidylglycerol (didodecanoyl, n-C12:0) -> 2-Acyl-sn-glycero-3-phosphoglycerol (n-C12:0) + Dodecanoate (n-C12:0) + H+  (periplasm)
   Genes: WP_072931322.1

141. Phospholipase A2 (phosphatidylglycerol, n-C12:0) (periplasm)
   H2O + Phosphatidylglycerol (didodecanoyl, n-C12:0) -> 1-Acyl-sn-glycero-3-phosphoglycerol (n-C12:0) + Dodecanoate (n-C12:0) + H+  (periplasm)
   Genes: WP_072931322.1

142. Lysophospholipase L1 (2-acylglycerophosphoglycerol, n-C12:0) (periplasm)
   1-Acyl-sn-glycero-3-phosphoglycerol (n-C12:0) + H2O -> Dodecanoate (n-C12:0) + Glycerophosphoglycerol + H+  (periplasm)
   Genes: WP_072926895.1

143. Cardiolipin synthase (periplasmic, n-C14:0)
   2 Phosphatidylglycerol (ditetradecanoyl, n-C14:0) <-> Cardiolipin (tetratetradecanoyl, n-C14:0) + Glycerol  (periplasm)
   Genes: WP_072930770.1

144. Cardiolipin hydrolase (periplasm, n-C14:0)
   Cardiolipin (tetratetradecanoyl, n-C14:0) + H2O -> H+ + 1,2-ditetradecanoyl-sn-glycerol 3-phosphate + Phosphatidylglycerol (ditetradecanoyl, n-C14:0)  (periplasm)

145. Phospholipase A1 (phosphatidate, n-C14:0) (periplasm), EC 3.1.1.32
   H2O + 1,2-ditetradecanoyl-sn-glycerol 3-phosphate -> 2-tetradecanoyl-sn-glycerol 3-phosphate + Tetradecanoate (n-C14:0)  (periplasm)
   Genes: WP_072931322.1

146. Phospholipase A2 (phosphatidate, n-C14:0) (periplasm), EC 3.1.1.4
   H2O + 1,2-ditetradecanoyl-sn-glycerol 3-phosphate -> 1-tetradecanoyl-sn-glycerol 3-phosphate + H+ + Tetradecanoate (n-C14:0)  (periplasm)
   Genes: WP_072931322.1

147. Lysophospholipase L1 (2-acylglycerophosphotidate, n-C14:0) (periplasm), EC 3.1.1.5
   1-tetradecanoyl-sn-glycerol 3-phosphate + H2O -> Glycerol 3-phosphate + H+ + Tetradecanoate (n-C14:0)  (periplasm)
   Genes: WP_072926895.1

148. Phospholipase A1 (phosphatidylglycerol, n-C14:0) (periplasm)
   H2O + Phosphatidylglycerol (ditetradecanoyl, n-C14:0) -> 2-Acyl-sn-glycero-3-phosphoglycerol (n-C14:0) + H+ + Tetradecanoate (n-C14:0)  (periplasm)
   Genes: WP_072931322.1

149. Phospholipase A2 (phosphatidylglycerol, n-C14:0) (periplasm)
   H2O + Phosphatidylglycerol (ditetradecanoyl, n-C14:0) -> 1-Acyl-sn-glycero-3-phosphoglycerol (n-C14:0) + H+ + Tetradecanoate (n-C14:0)  (periplasm)
   Genes: WP_072931322.1

150. Lysophospholipase L1 (2-acylglycerophosphoglycerol, n-C14:0) (periplasm)
   1-Acyl-sn-glycero-3-phosphoglycerol (n-C14:0) + H2O -> Glycerophosphoglycerol + H+ + Tetradecanoate (n-C14:0)  (periplasm)
   Genes: WP_072926895.1

151. Cardiolipin synthase (periplasmic, n-C14:1)
   2 Phosphatidylglycerol (ditetradec-7-enoyl, n-C14:1) <-> Cardiolipin (tetratetradec-7-enoyl, n-C14:1) + Glycerol  (periplasm)
   Genes: WP_072930770.1

152. Cardiolipin hydrolase (periplasm, n-C14:1)
   Cardiolipin (tetratetradec-7-enoyl, n-C14:1) + H2O -> H+ + 1,2-ditetradec-7-enoyl-sn-glycerol 3-phosphate + Phosphatidylglycerol (ditetradec-7-enoyl, n-C14:1)  (periplasm)

153. Phospholipase A1 (phosphatidate, n-C14:1) (periplasm), EC 3.1.1.32
   H2O + 1,2-ditetradec-7-enoyl-sn-glycerol 3-phosphate -> 2-tetradec-7-enoyl-sn-glycerol 3-phosphate + Tetradecenoate (n-C14:1)  (periplasm)
   Genes: WP_072931322.1

154. Phospholipase A2 (phosphatidate, n-C14:1) (periplasm), EC 3.1.1.4
   H2O + 1,2-ditetradec-7-enoyl-sn-glycerol 3-phosphate -> 1-tetradec-7-enoyl-sn-glycerol 3-phosphate + H+ + Tetradecenoate (n-C14:1)  (periplasm)
   Genes: WP_072931322.1

155. Lysophospholipase L1 (2-acylglycerophosphotidate, n-C14:1) (periplasm), EC 3.1.1.5
   1-tetradec-7-enoyl-sn-glycerol 3-phosphate + H2O -> Glycerol 3-phosphate + H+ + Tetradecenoate (n-C14:1)  (periplasm)
   Genes: WP_072926895.1

156. Phospholipase A1 (phosphatidylglycerol, n-C14:1) (periplasm)
   H2O + Phosphatidylglycerol (ditetradec-7-enoyl, n-C14:1) -> 2-Acyl-sn-glycero-3-phosphoglycerol (n-C14:1) + H+ + Tetradecenoate (n-C14:1)  (periplasm)
   Genes: WP_072931322.1

157. Phospholipase A2 (phosphatidylglycerol, n-C14:1) (periplasm)
   H2O + Phosphatidylglycerol (ditetradec-7-enoyl, n-C14:1) -> 1-Acyl-sn-glycero-3-phosphoglycerol (n-C14:1) + H+ + Tetradecenoate (n-C14:1)  (periplasm)
   Genes: WP_072931322.1

158. Lysophospholipase L1 (2-acylglycerophosphoglycerol, n-C14:1) (periplasm)
   1-Acyl-sn-glycero-3-phosphoglycerol (n-C14:1) + H2O -> Glycerophosphoglycerol + H+ + Tetradecenoate (n-C14:1)  (periplasm)
   Genes: WP_072926895.1

159. Cardiolipin synthase (periplasmic, n-C16:0)
   2 Phosphatidylglycerol (dihexadecanoyl, n-C16:0) <-> Cardiolipin (tetrahexadecanoyl, n-C16:0) + Glycerol  (periplasm)
   Genes: WP_072930770.1

160. Cardiolipin hydrolase (periplasm, n-C16:0)
   Cardiolipin (tetrahexadecanoyl, n-C16:0) + H2O -> H+ + 1,2-dihexadecanoyl-sn-glycerol 3-phosphate + Phosphatidylglycerol (dihexadecanoyl, n-C16:0)  (periplasm)

161. Phospholipase A1 (phosphatidate, n-C16:0) (periplasm), EC 3.1.1.32
   H2O + 1,2-dihexadecanoyl-sn-glycerol 3-phosphate -> 2-hexadecanoyl-sn-glycerol 3-phosphate + Hexadecanoate (n-C16:0)  (periplasm)
   Genes: WP_072931322.1

162. Phospholipase A2 (phosphatidate, n-C16:0) (periplasm), EC 3.1.1.4
   H2O + 1,2-dihexadecanoyl-sn-glycerol 3-phosphate -> 1-hexadecanoyl-sn-glycerol 3-phosphate + H+ + Hexadecanoate (n-C16:0)  (periplasm)
   Genes: WP_072931322.1

163. Lysophospholipase L1 (2-acylglycerophosphotidate, n-C16:0) (periplasm), EC 3.1.1.5
   1-hexadecanoyl-sn-glycerol 3-phosphate + H2O -> Glycerol 3-phosphate + H+ + Hexadecanoate (n-C16:0)  (periplasm)
   Genes: WP_072926895.1

164. Phospholipase A1 (phosphatidylglycerol, n-C16:0) (periplasm)
   H2O + Phosphatidylglycerol (dihexadecanoyl, n-C16:0) -> 2-Acyl-sn-glycero-3-phosphoglycerol (n-C16:0) + H+ + Hexadecanoate (n-C16:0)  (periplasm)
   Genes: WP_072931322.1

165. Phospholipase A2 (phosphatidylglycerol, n-C16:0) (periplasm)
   H2O + Phosphatidylglycerol (dihexadecanoyl, n-C16:0) -> 1-Acyl-sn-glycero-3-phosphoglycerol (n-C16:0) + H+ + Hexadecanoate (n-C16:0)  (periplasm)
   Genes: WP_072931322.1

166. Lysophospholipase L1 (2-acylglycerophosphoglycerol, n-C16:0) (periplasm)
   1-Acyl-sn-glycero-3-phosphoglycerol (n-C16:0) + H2O -> Glycerophosphoglycerol + H+ + Hexadecanoate (n-C16:0)  (periplasm)
   Genes: WP_072926895.1

167. Cardiolipin synthase (periplasmic, n-C16:1)
   2 Phosphatidylglycerol (dihexadec-9-enoyl, n-C16:1) <-> Cardiolipin (tetrahexadec-9-enoyl, n-C16:1) + Glycerol  (periplasm)
   Genes: WP_072930770.1

168. Cardiolipin hydrolase (periplasm, n-C16:1)
   Cardiolipin (tetrahexadec-9-enoyl, n-C16:1) + H2O -> H+ + 1,2-dihexadec-9-enoyl-sn-glycerol 3-phosphate + Phosphatidylglycerol (dihexadec-9-enoyl, n-C16:1)  (periplasm)

169. Phosphatidate phosphatase (periplasmic, n-C16:1)
   H2O + 1,2-dihexadec-9-enoyl-sn-glycerol 3-phosphate -> 1,2-Diacyl-sn-glycerol (dihexadec-9-enoyl, n-C16:1) + Phosphate  (periplasm)
   Genes: WP_072931021.1

170. Phospholipase A1 (phosphatidate, n-C16:1) (periplasm)
   H2O + 1,2-dihexadec-9-enoyl-sn-glycerol 3-phosphate -> 2-hexadec-9-enoyl-sn-glycerol 3-phosphate + Hexadecenoate (n-C16:1)  (periplasm)
   Genes: WP_072931322.1

171. Phospholipase A2 (phosphatidate, n-C16:1) (periplasm)
   H2O + 1,2-dihexadec-9-enoyl-sn-glycerol 3-phosphate -> 1-hexadec-9-enoyl-sn-glycerol 3-phosphate + H+ + Hexadecenoate (n-C16:1)  (periplasm)
   Genes: WP_072931322.1

172. Lysophospholipase L1 (2-acylglycerophosphotidate, n-C16:1) (periplasm)
   1-hexadec-9-enoyl-sn-glycerol 3-phosphate + H2O -> Glycerol 3-phosphate + H+ + Hexadecenoate (n-C16:1)  (periplasm)
   Genes: WP_072926895.1

173. Phospholipase A1 (phosphatidylglycerol, n-C16:1) (periplasm)
   H2O + Phosphatidylglycerol (dihexadec-9-enoyl, n-C16:1) -> 2-Acyl-sn-glycero-3-phosphoglycerol (n-C16:1) + H+ + Hexadecenoate (n-C16:1)  (periplasm)
   Genes: WP_072931322.1

174. Phospholipase A2 (phosphatidylglycerol, n-C16:1) (periplasm)
   H2O + Phosphatidylglycerol (dihexadec-9-enoyl, n-C16:1) -> 1-Acyl-sn-glycero-3-phosphoglycerol (n-C16:1) + H+ + Hexadecenoate (n-C16:1)  (periplasm)
   Genes: WP_072931322.1

175. Lysophospholipase L1 (2-acylglycerophosphoglycerol, n-C16:1) (periplasm)
   1-Acyl-sn-glycero-3-phosphoglycerol (n-C16:1) + H2O -> Glycerophosphoglycerol + H+ + Hexadecenoate (n-C16:1)  (periplasm)
   Genes: WP_072926895.1

176. Cardiolipin synthase (periplasmic, n-C18:0)
   2 Phosphatidylglycerol (dioctadecanoyl, n-C18:0) <-> Cardiolipin (tetraoctadecanoyl, n-C18:0) + Glycerol  (periplasm)
   Genes: WP_072930770.1

177. Cardiolipin hydrolase (periplasm, n-C18:0)
   Cardiolipin (tetraoctadecanoyl, n-C18:0) + H2O -> H+ + 1,2-dioctadecanoyl-sn-glycerol 3-phosphate + Phosphatidylglycerol (dioctadecanoyl, n-C18:0)  (periplasm)

178. Phospholipase A1 (phosphatidate, n-C18:0) (periplasm), EC 3.1.1.32
   H2O + 1,2-dioctadecanoyl-sn-glycerol 3-phosphate -> 2-octadecanoyl-sn-glycerol 3-phosphate + Octadecanoate (n-C18:0)  (periplasm)
   Genes: WP_072931322.1

179. Phospholipase A2 (phosphatidate, n-C18:0) (periplasm), EC 3.1.1.4
   H2O + 1,2-dioctadecanoyl-sn-glycerol 3-phosphate -> 1-octadecanoyl-sn-glycerol 3-phosphate + H+ + Octadecanoate (n-C18:0)  (periplasm)
   Genes: WP_072931322.1

180. Lysophospholipase L1 (2-acylglycerophosphotidate, n-C18:0) (periplasm), EC 3.1.1.5
   1-octadecanoyl-sn-glycerol 3-phosphate + H2O -> Glycerol 3-phosphate + H+ + Octadecanoate (n-C18:0)  (periplasm)
   Genes: WP_072926895.1

181. Phospholipase A1 (phosphatidylglycerol, n-C18:0) (periplasm)
   H2O + Phosphatidylglycerol (dioctadecanoyl, n-C18:0) -> 2-Acyl-sn-glycero-3-phosphoglycerol (n-C18:0) + H+ + Octadecanoate (n-C18:0)  (periplasm)
   Genes: WP_072931322.1

182. Phospholipase A2 (phosphatidylglycerol, n-C18:0) (periplasm)
   H2O + Phosphatidylglycerol (dioctadecanoyl, n-C18:0) -> 1-Acyl-sn-glycero-3-phosphoglycerol (n-C18:0) + H+ + Octadecanoate (n-C18:0)  (periplasm)
   Genes: WP_072931322.1

183. Lysophospholipase L1 (2-acylglycerophosphoglycerol, n-C18:0) (periplasm)
   1-Acyl-sn-glycero-3-phosphoglycerol (n-C18:0) + H2O -> Glycerophosphoglycerol + H+ + Octadecanoate (n-C18:0)  (periplasm)
   Genes: WP_072926895.1

184. Cardiolipin synthase (periplasmic, n-C18:1)
   2 Phosphatidylglycerol (dioctadec-11-enoyl, n-C18:1) <-> Cardiolipin (tetraoctadec-11-enoyl, n-C18:1) + Glycerol  (periplasm)
   Genes: WP_072930770.1

185. Cardiolipin hydrolase (periplasm, n-C18:1)
   Cardiolipin (tetraoctadec-11-enoyl, n-C18:1) + H2O -> H+ + 1,2-dioctadec-11-enoyl-sn-glycerol 3-phosphate + Phosphatidylglycerol (dioctadec-11-enoyl, n-C18:1)  (periplasm)

186. Phosphatidate phosphatase (periplasmic, n-C18:1)
   H2O + 1,2-dioctadec-11-enoyl-sn-glycerol 3-phosphate -> 1,2-Diacyl-sn-glycerol (dioctadec-11-enoyl, n-C18:1) + Phosphate  (periplasm)
   Genes: WP_072931021.1

187. Phospholipase A1 (phosphatidate, n-C18:1) (periplasm)
   H2O + 1,2-dioctadec-11-enoyl-sn-glycerol 3-phosphate -> 2-octadec-11-enoyl-sn-glycerol 3-phosphate + Octadecenoate (n-C18:1)  (periplasm)
   Genes: WP_072931322.1

188. Phospholipase A2 (phosphatidate, n-C18:1) (periplasm)
   H2O + 1,2-dioctadec-11-enoyl-sn-glycerol 3-phosphate -> 1-octadec-11-enoyl-sn-glycerol 3-phosphate + H+ + Octadecenoate (n-C18:1)  (periplasm)
   Genes: WP_072931322.1

189. Lysophospholipase L1 (2-acylglycerophosphotidate, n-C18:1) (periplasm)
   1-octadec-11-enoyl-sn-glycerol 3-phosphate + H2O -> Glycerol 3-phosphate + H+ + Octadecenoate (n-C18:1)  (periplasm)
   Genes: WP_072926895.1

190. Phospholipase A1 (phosphatidylglycerol, n-C18:1) (periplasm)
   H2O + Phosphatidylglycerol (dioctadec-11-enoyl, n-C18:1) -> 2-Acyl-sn-glycero-3-phosphoglycerol (n-C18:1) + H+ + Octadecenoate (n-C18:1)  (periplasm)
   Genes: WP_072931322.1

191. Phospholipase A2 (phosphatidylglycerol, n-C18:1) (periplasm)
   H2O + Phosphatidylglycerol (dioctadec-11-enoyl, n-C18:1) -> 1-Acyl-sn-glycero-3-phosphoglycerol (n-C18:1) + H+ + Octadecenoate (n-C18:1)  (periplasm)
   Genes: WP_072931322.1

192. Lysophospholipase L1 (2-acylglycerophosphoglycerol, n-C18:1) (periplasm)
   1-Acyl-sn-glycero-3-phosphoglycerol (n-C18:1) + H2O -> Glycerophosphoglycerol + H+ + Octadecenoate (n-C18:1)  (periplasm)
   Genes: WP_072926895.1

193. Phosphatidylglycerol phosphate phosphatase (periplasm, n-C14:0)
   H2O + Phosphatidylglycerophosphate (ditetradecanoyl, n-C14:0) -> Phosphatidylglycerol (ditetradecanoyl, n-C14:0) + Phosphate  (periplasm)
   Genes: WP_072926911.1 or WP_072931021.1

194. Phosphatidylglycerol phosphate phosphatase (periplasm, n-C14:1)
   H2O + Phosphatidylglycerophosphate (ditetradec-7-enoyl, n-C14:1) -> Phosphatidylglycerol (ditetradec-7-enoyl, n-C14:1) + Phosphate  (periplasm)
   Genes: WP_072926911.1 or WP_072931021.1

195. Phosphatidylglycerol phosphate phosphatase (periplasm, n-C16:0), EC 3.1.3.27
   H2O + Phosphatidylglycerophosphate (dihexadecanoyl, n-C16:0) -> Phosphatidylglycerol (dihexadecanoyl, n-C16:0) + Phosphate  (periplasm)
   Genes: WP_072926911.1 or WP_072931021.1

196. Phosphatidylglycerol phosphate phosphatase (periplasm, n-C16:1), EC 3.1.3.27
   H2O + Phosphatidylglycerophosphate (dihexadec-9-enoyl, n-C16:1) -> Phosphatidylglycerol (dihexadec-9-enoyl, n-C16:1) + Phosphate  (periplasm)
   Genes: WP_072926911.1 or WP_072931021.1

197. Phosphatidylglycerol phosphate phosphatase (periplasm, n-C18:0), EC 3.1.3.27
   H2O + Phosphatidylglycerophosphate (dioctadecanoyl, n-C18:0) -> Phosphatidylglycerol (dioctadecanoyl, n-C18:0) + Phosphate  (periplasm)
   Genes: WP_072926911.1 or WP_072931021.1

198. Phosphatidylglycerol phosphate phosphatase (periplasm, n-C18:1), EC 3.1.3.27
   H2O + Phosphatidylglycerophosphate (dioctadec-11-enoyl, n-C18:1) -> Phosphatidylglycerol (dioctadec-11-enoyl, n-C18:1) + Phosphate  (periplasm)
   Genes: WP_072926911.1 or WP_072931021.1

199. Phospholipase A1 (phosphatidylethanolamine, n-C12:0) (periplasm)
   H2O + Phosphatidylethanolamine (didodecanoyl, n-C12:0) -> 2-Acyl-sn-glycero-3-phosphoethanolamine (n-C12:0) + Dodecanoate (n-C12:0) + H+  (periplasm)
   Genes: WP_072931322.1

200. Phospholipase A1 (phosphatidylethanolamine, n-C14:0) (periplasm)
   H2O + Phosphatidylethanolamine (ditetradecanoyl, n-C14:0) -> 2-Acyl-sn-glycero-3-phosphoethanolamine (n-C14:0) + H+ + Tetradecanoate (n-C14:0)  (periplasm)
   Genes: WP_072931322.1

201. Phospholipase A1 (phosphatidylethanolamine, n-C14:1) (periplasm)
   H2O + Phosphatidylethanolamine (ditetradec-7-enoyl, n-C14:1) -> 2-Acyl-sn-glycero-3-phosphoethanolamine (n-C14:1) + H+ + Tetradecenoate (n-C14:1)  (periplasm)
   Genes: WP_072931322.1

202. Phospholipase A1 (phosphatidylethanolamine, n-C16:0) (periplasm), EC 3.1.1.32
   H2O + Phosphatidylethanolamine (dihexadecanoyl, n-C16:0) -> 2-Acyl-sn-glycero-3-phosphoethanolamine (n-C16:0) + H+ + Hexadecanoate (n-C16:0)  (periplasm)
   Genes: WP_072931322.1

203. Phospholipase A1 (phosphatidylethanolamine, n-C16:1) (periplasm)
   H2O + Phosphatidylethanolamine (dihexadec-9enoyl, n-C16:1) -> 2-Acyl-sn-glycero-3-phosphoethanolamine (n-C16:1) + H+ + Hexadecenoate (n-C16:1)  (periplasm)
   Genes: WP_072931322.1

204. Phospholipase A1 (phosphatidylethanolamine, n-C18:0) (periplasm), EC 3.1.1.32
   H2O + Phosphatidylethanolamine (dioctadecanoyl, n-C18:0) -> 2-Acyl-sn-glycero-3-phosphoethanolamine (n-C18:0) + H+ + Octadecanoate (n-C18:0)  (periplasm)
   Genes: WP_072931322.1

205. Phospholipase A1 (phosphatidylethanolamine, n-C18:1) (periplasm)
   H2O + Phosphatidylethanolamine (dioctadec-11-enoyl, n-C18:1) -> 2-Acyl-sn-glycero-3-phosphoethanolamine (n-C18:1) + H+ + Octadecenoate (n-C18:1)  (periplasm)
   Genes: WP_072931322.1

206. Phospholipase A2 (phosphatidylethanolamine, n-C12:0) (periplasm)
   H2O + Phosphatidylethanolamine (didodecanoyl, n-C12:0) -> 1-Acyl-sn-glycero-3-phosphoethanolamine (n-C12:0) + Dodecanoate (n-C12:0) + H+  (periplasm)
   Genes: WP_072931322.1

207. Lysophospholipase L1 (2-acylglycerophosphoethanolamine, n-C12:0) (periplasm)
   1-Acyl-sn-glycero-3-phosphoethanolamine (n-C12:0) + H2O -> Dodecanoate (n-C12:0) + Sn-Glycero-3-phosphoethanolamine + H+  (periplasm)
   Genes: WP_072926895.1

208. Phospholipase A2 (phosphatidylethanolamine, n-C14:0) (periplasm)
   H2O + Phosphatidylethanolamine (ditetradecanoyl, n-C14:0) -> 1-Acyl-sn-glycero-3-phosphoethanolamine (n-C14:0) + H+ + Tetradecanoate (n-C14:0)  (periplasm)
   Genes: WP_072931322.1

209. Lysophospholipase L1 (2-acylglycerophosphoethanolamine, n-C14:0) (periplasm)
   1-Acyl-sn-glycero-3-phosphoethanolamine (n-C14:0) + H2O -> Sn-Glycero-3-phosphoethanolamine + H+ + Tetradecanoate (n-C14:0)  (periplasm)
   Genes: WP_072926895.1

210. Phospholipase A2 (phosphatidylethanolamine, n-C14:1) (periplasm)
   H2O + Phosphatidylethanolamine (ditetradec-7-enoyl, n-C14:1) -> 1-Acyl-sn-glycero-3-phosphoethanolamine (n-C14:1) + H+ + Tetradecenoate (n-C14:1)  (periplasm)
   Genes: WP_072931322.1

211. Lysophospholipase L1 (2-acylglycerophosphoethanolamine, n-C14:1) (periplasm)
   1-Acyl-sn-glycero-3-phosphoethanolamine (n-C14:1) + H2O -> Sn-Glycero-3-phosphoethanolamine + H+ + Tetradecenoate (n-C14:1)  (periplasm)
   Genes: WP_072926895.1

212. Phospholipase A2 (phosphatidylethanolamine, n-C16:0) (periplasm)
   H2O + Phosphatidylethanolamine (dihexadecanoyl, n-C16:0) -> 1-Acyl-sn-glycero-3-phosphoethanolamine (n-C16:0) + H+ + Hexadecanoate (n-C16:0)  (periplasm)
   Genes: WP_072931322.1

213. Lysophospholipase L1 (2-acylglycerophosphoethanolamine, n-C16:0) (periplasm)
   1-Acyl-sn-glycero-3-phosphoethanolamine (n-C16:0) + H2O -> Sn-Glycero-3-phosphoethanolamine + H+ + Hexadecanoate (n-C16:0)  (periplasm)
   Genes: WP_072926895.1

214. Phospholipase A2 (phosphatidylethanolamine, n-C16:1) (periplasm)
   H2O + Phosphatidylethanolamine (dihexadec-9enoyl, n-C16:1) -> 1-Acyl-sn-glycero-3-phosphoethanolamine (n-C16:1) + H+ + Hexadecenoate (n-C16:1)  (periplasm)
   Genes: WP_072931322.1

215. Lysophospholipase L1 (2-acylglycerophosphoethanolamine, n-C16:1) (periplasm)
   1-Acyl-sn-glycero-3-phosphoethanolamine (n-C16:1) + H2O -> Sn-Glycero-3-phosphoethanolamine + H+ + Hexadecenoate (n-C16:1)  (periplasm)
   Genes: WP_072926895.1

216. Phospholipase A2 (phosphatidylethanolamine, n-C18:0) (periplasm)
   H2O + Phosphatidylethanolamine (dioctadecanoyl, n-C18:0) -> 1-Acyl-sn-glycero-3-phosphoethanolamine (n-C18:0) + H+ + Octadecanoate (n-C18:0)  (periplasm)
   Genes: WP_072931322.1

217. Lysophospholipase L1 (2-acylglycerophosphoethanolamine, n-C18:0) (periplasm)
   1-Acyl-sn-glycero-3-phosphoethanolamine (n-C18:0) + H2O -> Sn-Glycero-3-phosphoethanolamine + H+ + Octadecanoate (n-C18:0)  (periplasm)
   Genes: WP_072926895.1

218. Phospholipase A2 (phosphatidylethanolamine, n-C18:1) (periplasm)
   H2O + Phosphatidylethanolamine (dioctadec-11-enoyl, n-C18:1) -> 1-Acyl-sn-glycero-3-phosphoethanolamine (n-C18:1) + H+ + Octadecenoate (n-C18:1)  (periplasm)
   Genes: WP_072931322.1

219. Lysophospholipase L1 (2-acylglycerophosphoethanolamine, n-C18:1) (periplasm)
   1-Acyl-sn-glycero-3-phosphoethanolamine (n-C18:1) + H2O -> Sn-Glycero-3-phosphoethanolamine + H+ + Octadecenoate (n-C18:1)  (periplasm)
   Genes: WP_072926895.1

Subsystem: Glycerophospholipid metabolism